DNA replication in Epilithonimonas mollis

Class: Genetic information processing. Proteins placed by automatic annotation (unreviewed entries).

Other members. Genes: SAMN05444371_2019 (A0A1M6RPX8)
